Isopentenyl diphosphate biosynthesis via DXP pathway in Granulicella pectinivorans

Class: Isoprenoid biosynthesis. Proteins placed by automatic annotation (unreviewed entries).

Sub-pathway: isopentenyl diphosphate from 1-deoxy-D-xylulose 5-phosphate
Step 1 of 6: 1-deoxy-D-xylulose-5-phosphate reductoisomerase (EC 1.1.1.267). Genes: dxr (SAMN05421771_2253, A0A1I6MC49)
  2-C-methyl-D-erythritol 4-phosphate + NADP(+) = 1-deoxy-D-xylulose 5-phosphate + NADPH + H(+) [RHEA:13717]
Step 2 of 6: 2-C-methyl-D-erythritol 4-phosphate cytidylyltransferase (EC 2.7.7.60). Genes: ispD (SAMN05421771_1836, A0A1I6M4S5)
  2-C-methyl-D-erythritol 4-phosphate + CTP + H(+) = 4-CDP-2-C-methyl-D-erythritol + diphosphate [RHEA:13429]
Step 3 of 6: 4-(cytidine 5'-diphospho)-2-C-methyl-D-erythritol kinase (EC 2.7.1.148). Genes: ispE (SAMN05421771_1607, A0A1I6M136)
  4-CDP-2-C-methyl-D-erythritol + ATP = 4-CDP-2-C-methyl-D-erythritol 2-phosphate + ADP + H(+) [RHEA:18437]
Step 4 of 6: 2-C-methyl-D-erythritol 2,4-cyclodiphosphate synthase (EC 4.6.1.12). Genes: ispF (SAMN05421771_1837, A0A1I6M5C6)
  4-CDP-2-C-methyl-D-erythritol 2-phosphate = 2-C-methyl-D-erythritol 2,4-cyclic diphosphate + CMP [RHEA:23864]
Step 5 of 6: (E)-4-hydroxy-3-methylbut-2-enyl-diphosphate synthase (flavodoxin) (EC 1.17.7.3). Genes: ispG (SAMN05421771_3644, A0A1I6MXQ6)
  (2E)-4-hydroxy-3-methylbut-2-enyl diphosphate + oxidized [flavodoxin] + H2O + 2 H(+) = 2-C-methyl-D-erythritol 2,4-cyclic diphosphate + reduced [flavodoxin] [RHEA:43604]
Step 6 of 6: 4-hydroxy-3-methylbut-2-enyl diphosphate reductase (EC 1.17.7.4). Genes: ispH (SAMN05421771_2823, A0A1I6MJY6)
  dimethylallyl diphosphate + 2 oxidized [2Fe-2S]-[ferredoxin] + H2O = (2E)-4-hydroxy-3-methylbut-2-enyl diphosphate + 2 reduced [2Fe-2S]-[ferredoxin] + 2 H(+) [RHEA:24825]
  isopentenyl diphosphate + 2 oxidized [2Fe-2S]-[ferredoxin] + H2O = (2E)-4-hydroxy-3-methylbut-2-enyl diphosphate + 2 reduced [2Fe-2S]-[ferredoxin] + 2 H(+) [RHEA:24488]
